FAM193B
Organism: Homo sapiens

Predicted complexes listed under this subunit:
FAM193B, TRIM10 [hu.MAP3]
MTMR1, FAM193B, TRIM10 [hu.MAP3]
FAM193B, TRIM10, TRIM35 [hu.MAP2]
TRIM44, FAM193B, TRIM10, TRIM35 [hu.MAP]
KLHL41, FAM193B, TRIM10, TRIM35 [hu.MAP2]
KLHL41, TRIM44, FAM193B, TRIM10, TRIM35 [hu.MAP]
ODAD3, RNF187, TRIM44, DACH2, FAM193B, TRIM10, DACH1, TRIM17 [hu.MAP3]